Lanosterol biosynthesis in Cadophora malorum

Class: Terpene metabolism. Proteins placed by automatic annotation (unreviewed entries).

Sub-pathway: lanosterol from farnesyl diphosphate
Step 1 of 3: squalene synthase (EC 2.5.1.21). Genes: ERG6_3 (IFR04_006898, A0A8H7TJC1)
  2 (2E,6E)-farnesyl diphosphate + NADH + H(+) = squalene + 2 diphosphate + NAD(+) [RHEA:32299]
  2 (2E,6E)-farnesyl diphosphate + NADPH + H(+) = squalene + 2 diphosphate + NADP(+) [RHEA:32295]
Step 2 of 3: squalene monooxygenase (EC 1.14.14.17). Genes: IFR04_011926 (A0A8H7T4C2), IFR04_013578 (A0A8H7T522), IFR04_007622 (A0A8H7THE8), IFR04_006238 (A0A8H7TKL5)
  squalene + reduced [NADPH--hemoprotein reductase] + O2 = (S)-2,3-epoxysqualene + oxidized [NADPH--hemoprotein reductase] + H2O + H(+) [RHEA:25282]
